# Cell cycle organisation > mitosis and meiosis > sister chromatid separation > cohesin loading > SCC2-SCC4 adherin complex

Organism: Brassica rapa
Source: MapMan bin assignment (PLAZA 5.0)

Cell cycle organisation > mitosis and meiosis > sister chromatid separation > cohesin loading > SCC2-SCC4 adherin complex > adherin (SCC2) (2):
- BraA02t05278Z
- BraA10t44409Z

Cell cycle organisation > mitosis and meiosis > sister chromatid separation > cohesin loading > SCC2-SCC4 adherin complex > adherin (SCC4) (1):
- BraA10t42993Z

Identifier: 13.3.4.2.1
Parent bin: Cell cycle organisation > mitosis and meiosis > sister chromatid separation > cohesin loading
Child terms with annotated genes: Cell cycle organisation > mitosis and meiosis > sister chromatid separation > cohesin loading > SCC2-SCC4 adherin complex > adherin (SCC2) (2); Cell cycle organisation > mitosis and meiosis > sister chromatid separation > cohesin loading > SCC2-SCC4 adherin complex > adherin (SCC4) (1)
